Amino acid metabolism > biosynthesis > glutamate family > glutamate-derived amino acids > proline > main pathway > pyrroline-5-carboxylate reductase
Daucus carota, MapMan bin assignment (PLAZA 5.0)

Identifier: 4.1.1.1.4.1.2
Parent bin: Amino acid metabolism > biosynthesis > glutamate family > glutamate-derived amino acids > proline > main pathway

Genes assigned to this bin (1):
- DCAR_020545
